Organism: Nocardia ignorata. Proteins placed by automatic annotation (unreviewed entries).

Sub-pathway: protein N(6)-(lipoyl)lysine from octanoyl-[acyl-carrier-protein]
Step 1 of 2: lipoyl(octanoyl) transferase (EC 2.3.1.181). Genes: lipB (DFR75_11037, A0A4R6P1S5)
  octanoyl-[ACP] + L-lysyl-[protein] = N(6)-octanoyl-L-lysyl-[protein] + holo-[ACP] + H(+) [RHEA:17665]
Step 2 of 2: lipoyl synthase (EC 2.8.1.8). Genes: lipA (DFR75_11036, A0A4R6P4I4)
  [[Fe-S] cluster scaffold protein carrying a second [4Fe-4S](2+) cluster] + N(6)-octanoyl-L-lysyl-[protein] + 2 oxidized [2Fe-2S]-[ferredoxin] + 2 S-adenosyl-L-methionine + 4 H(+) = [[Fe-S] cluster scaffold protein] + N(6)-[(R)-dihydrolipoyl]-L-lysyl-[protein] + 4 Fe(3+) + 2 hydrogen sulfide + 2 5'-deoxyadenosine + 2 L-methionine + 2 reduced [2Fe-2S]-[ferredoxin] [RHEA:16585]

Pathway: protein lipoylation via endogenous pathway (protein modification) in Nocardia ignorata.
